XMP biosynthesis via de novo pathway in Allosphingosinicella indica

Class: Purine metabolism. Proteins placed by automatic annotation (unreviewed entries).

Sub-pathway: XMP from IMP
Step 1 of 1: IMP dehydrogenase (EC 1.1.1.205). Genes: guaB (SAMN06295910_2791, A0A1X7H3M6)
  IMP + NAD(+) + H2O = XMP + NADH + H(+) [RHEA:11708]
